Organism: Peptoclostridium acidaminophilum DSM 3953. Proteins placed by automatic annotation (unreviewed entries).

Member: protein-tyrosine-phosphatase (EC 3.1.3.48). Genes: ywqE (EAL2_c20260, W8TM74)
  O-phospho-L-tyrosyl-[protein] + H2O = L-tyrosyl-[protein] + phosphate [RHEA:10684]

Pathway: capsule polysaccharide biosynthesis (capsule biogenesis) in Peptoclostridium acidaminophilum DSM 3953.
